Organism: Physcomitrium patens
Source: MapMan bin assignment (PLAZA 5.0)

Genes assigned to this bin (1):
- LOC112293506 (26S proteasome non-ATPase regulatory subunit 7 homolog A)

MapMan bin: Protein homeostasis > ubiquitin-proteasome system > 26S proteasome > 19S regulatory particle > non-ATPase components > regulatory component RPN8
Identifier: 19.2.5.2.2.7
Parent bin: Protein homeostasis > ubiquitin-proteasome system > 26S proteasome > 19S regulatory particle > non-ATPase components
